Nitrate reduction (assimilation) in Enterococcus canis

Class: Nitrogen metabolism. Proteins placed by automatic annotation (unreviewed entries).

Other members. Genes: RU97_GL002082 (A0A1L8RE05)
